MapMan bin: Protein biosynthesis > ribosome biogenesis > large ribosomal subunit (LSU) > LSU proteome > component RPL14
Species: Schrenkiella parvula
Database: MapMan bin assignment (PLAZA 5.0)
Identifier: 17.1.2.1.15
Parent bin: Protein biosynthesis > ribosome biogenesis > large ribosomal subunit (LSU) > LSU proteome

Genes assigned to this bin (2):
- Sp7g25060
- Sp3g32650
